Organism: Glycine max
Source: MapMan bin assignment (PLAZA 5.0)

Genes assigned to this bin (1):
- LOC100306283 (uncharacterized LOC100306283)

MapMan bin: Cellular respiration > oxidative phosphorylation > NADH dehydrogenase complex > non-core modules > beta subcomplex > component NDUFB4
Identifier: 2.4.1.4.2.4
Parent bin: Cellular respiration > oxidative phosphorylation > NADH dehydrogenase complex > non-core modules > beta subcomplex
